Pathway: Carotenoid biosynthesis - Bartonella apihabitans
KEGG pathway bapa00906
Organism: Bartonella apihabitans (Prokaryotes > Bacteria > Alphaproteobacteria > Bartonella)
The steps and any description are KEGG's general ones. This genome's genes are matched to them by orthology.
Class: Metabolism > Metabolism of terpenoids and polyketides

Reactions
* Geranylgeranyl diphosphate => Prephytoene diphosphate. 2 Geranylgeranyl diphosphate <=> Diphosphate + Prephytoene diphosphate (R02065, EC 2.5.1.32). Catalysed by 15-cis-phytoene synthase: BBC0178_009040.
* Prephytoene diphosphate => 15-cis-Phytoene. Prephytoene diphosphate <=> Diphosphate + 15-cis-Phytoene (R04218, EC 2.5.1.32). Catalysed by 15-cis-phytoene synthase: BBC0178_009040.
* Prephytoene diphosphate => 15-cis-Phytoene. Prephytoene diphosphate <=> all-trans-Phytoene + Diphosphate (R07270, EC 2.5.1.32). Catalysed by 15-cis-phytoene synthase: BBC0178_009040.
